RETN
Organism: Bos taurus
Protein name: Resistin

Receptors in cell-cell communication lists:
TLR4 (Toll-like receptor 4): listed by ConnectomeDB2025; inferred from the human pair; PMID 19754671